Organism: Asparagus officinalis
Source: MapMan bin assignment (PLAZA 5.0)

Phosphatidate phosphatase (3):
evm.TU.AsparagusV1_01.3156.V1.1, evm.TU.AsparagusV1_01.3248.V1.1, evm.TU.AsparagusV1_01.3249.V1.1

MapMan bin: Lipid metabolism > glycerolipid biosynthesis > diacylglycerol
Identifier: 5.2.2
Parent bin: Lipid metabolism > glycerolipid biosynthesis
Child terms with annotated genes: Lipid metabolism > glycerolipid biosynthesis > diacylglycerol > phosphatidate phosphatase (LPP-alpha) (3)
